MapMan bin: Protein modification > phosphorylation > TKL protein kinase superfamily > URK kinase families
Species: Panicum hallii
Database: MapMan bin assignment (PLAZA 5.0)
Identifier: 18.4.1.29
Parent bin: Protein modification > phosphorylation > TKL protein kinase superfamily
Child terms with annotated genes: Protein modification > phosphorylation > TKL protein kinase superfamily > URK kinase families > protein kinase (URK-1) (3); Protein modification > phosphorylation > TKL protein kinase superfamily > URK kinase families > protein kinase (URK-2) (1); Protein modification > phosphorylation > TKL protein kinase superfamily > URK kinase families > protein kinase (URK-3) (1)

Protein modification > phosphorylation > TKL protein kinase superfamily > URK kinase families > protein kinase (URK-1) (3):
- Pahal.2G031200
- Pahal.7G150300
- Pahal.7G348100

Protein modification > phosphorylation > TKL protein kinase superfamily > URK kinase families > protein kinase (URK-2) (1):
Pahal.7G182600

Protein modification > phosphorylation > TKL protein kinase superfamily > URK kinase families > protein kinase (URK-3) (1):
- Pahal.7G265000
